A KEGG organism pathway
Organism: Thioalkalivibrio sp. K90mix (Prokaryotes > Bacteria > other Gammaproteobacteria > Thioalkalivibrio)
Genes are placed on KEGG's reference pathway by orthology. The organism may not use every step.

[Reaction sequence 1]
1) Acetyl-CoA + Oxaloacetate <=> Citrate. Citrate + CoA <=> Acetyl-CoA + H2O + Oxaloacetate (R00351, EC 2.3.3.1). Catalysed by citrate synthase: TK90_0995.
2) Citrate <=> Isocitrate. Citrate <=> cis-Aconitate + H2O (R01325, EC 4.2.1.3). Catalysed by aconitate hydratase: TK90_1268. Then: Isocitrate <=> cis-Aconitate + H2O (R01900, EC 4.2.1.3). Catalysed by aconitate hydratase: TK90_1268. Alternatively: Citrate <=> Isocitrate (R01324, EC 4.2.1.3). Catalysed by aconitate hydratase: TK90_1268.
3) Isocitrate => 2-Oxoglutarate. Isocitrate + NADP+ <=> Oxalosuccinate + NADPH + H+ (R01899, EC 1.1.1.42). Catalysed by isocitrate dehydrogenase: TK90_1264. Then: Oxalosuccinate <=> 2-Oxoglutarate + CO2 (R00268, EC 1.1.1.42). Catalysed by isocitrate dehydrogenase: TK90_1264. Alternatively: Isocitrate + NADP+ <=> 2-Oxoglutarate + CO2 + NADPH + H+ (R00267, EC 1.1.1.42). Catalysed by isocitrate dehydrogenase: TK90_1264.
4) 2-Oxoglutarate + Enzyme N6-(lipoyl)lysine => [Dihydrolipoyllysine-residue succinyltransferase] S-succinyldihydrolipoyllysine. 2-Oxoglutarate + Thiamin diphosphate <=> 3-Carboxy-1-hydroxypropyl-ThPP + CO2 (R00621, EC 1.2.4.2). Catalysed by 2-oxoglutarate dehydrogenase E1 component: TK90_0097. Then: 3-Carboxy-1-hydroxypropyl-ThPP + Enzyme N6-(lipoyl)lysine <=> [Dihydrolipoyllysine-residue succinyltransferase] S-succinyldihydrolipoyllysine + Thiamin diphosphate (R03316, EC 1.2.4.2). Catalysed by 2-oxoglutarate dehydrogenase E1 component: TK90_0097. Alternatively: 2-Oxoglutarate + Enzyme N6-(lipoyl)lysine <=> [Dihydrolipoyllysine-residue succinyltransferase] S-succinyldihydrolipoyllysine + CO2 (R01700, EC 1.2.4.2). Catalysed by 2-oxoglutarate dehydrogenase E1 component: TK90_0097.
5) [Dihydrolipoyllysine-residue succinyltransferase] S-succinyldihydrolipoyllysine <=> Succinyl-CoA + Enzyme N6-(dihydrolipoyl)lysine. Succinyl-CoA + Enzyme N6-(dihydrolipoyl)lysine <=> CoA + [Dihydrolipoyllysine-residue succinyltransferase] S-succinyldihydrolipoyllysine (R02570, EC 2.3.1.61). Catalysed by 2-oxoglutarate dehydrogenase E2 component (dihydrolipoamide succinyltransferase): TK90_0098.
6) Enzyme N6-(dihydrolipoyl)lysine <=> Enzyme N6-(lipoyl)lysine. Enzyme N6-(dihydrolipoyl)lysine + NAD+ <=> Enzyme N6-(lipoyl)lysine + NADH + H+ (R07618, EC 1.8.1.4). Catalysed by dihydrolipoyl dehydrogenase: TK90_0353, TK90_0550.
7) Succinyl-CoA <=> Succinate. ATP + Succinate + CoA <=> ADP + Orthophosphate + Succinyl-CoA (R00405, EC 6.2.1.5). Catalysed by succinyl-CoA synthetase alpha subunit: TK90_2039; succinyl-CoA synthetase beta subunit: TK90_2040.
8) Succinate <=> Fumarate. Quinone + Succinate <=> Hydroquinone + Fumarate (R02164, EC 1.3.5.1). Catalysed by succinate dehydrogenase flavoprotein subunit: TK90_1878; succinate dehydrogenase iron-sulfur subunit: TK90_1877; succinate dehydrogenase cytochrome b subunit: TK90_1880; succinate dehydrogenase membrane anchor subunit: TK90_1879.
9) Fumarate <=> (S)-Malate. (S)-Malate <=> Fumarate + H2O (R01082, EC 4.2.1.2). Catalysed by fumarate hydratase, class II: TK90_1272.
10) (S)-Malate <=> Oxaloacetate. (S)-Malate + NAD+ <=> Oxaloacetate + NADH + H+ (R00342, EC 1.1.1.37). Catalysed by malate dehydrogenase: TK90_2377.

[Reaction sequence 2]
1) Pyruvate + Thiamin diphosphate => 2-(alpha-Hydroxyethyl)thiamine diphosphate. Pyruvate + Thiamin diphosphate <=> 2-(alpha-Hydroxyethyl)thiamine diphosphate + CO2 (R00014, EC 1.2.4.1). Catalysed by pyruvate dehydrogenase E1 component: TK90_0351.
2) 2-(alpha-Hydroxyethyl)thiamine diphosphate + Enzyme N6-(lipoyl)lysine <=> [Dihydrolipoyllysine-residue acetyltransferase] S-acetyldihydrolipoyllysine + Thiamin diphosphate (R03270, EC 1.2.4.1). Catalysed by pyruvate dehydrogenase E1 component: TK90_0351.
3) [Dihydrolipoyllysine-residue acetyltransferase] S-acetyldihydrolipoyllysine <=> Acetyl-CoA + Enzyme N6-(dihydrolipoyl)lysine. Acetyl-CoA + Enzyme N6-(dihydrolipoyl)lysine <=> CoA + [Dihydrolipoyllysine-residue acetyltransferase] S-acetyldihydrolipoyllysine (R02569, EC 2.3.1.12). Catalysed by pyruvate dehydrogenase E2 component (dihydrolipoyllysine-residue acetyltransferase): TK90_0352.
* Alternative to steps 1-3: Pyruvate => Acetyl-CoA. Pyruvate + CoA + NAD+ <=> Acetyl-CoA + CO2 + NADH + H+ (R00209, EC 1.2.1.104). Catalysed by pyruvate dehydrogenase E1 component: TK90_0351; dihydrolipoyl dehydrogenase: TK90_0353, TK90_0550; pyruvate dehydrogenase E2 component (dihydrolipoyllysine-residue acetyltransferase): TK90_0352.
4) Enzyme N6-(dihydrolipoyl)lysine <=> Enzyme N6-(lipoyl)lysine. Reaction R07618 (TK90_0353, TK90_0550), as in step 6 of reaction sequence 1.

[Further reactions]
* Pyruvate => Oxaloacetate. ATP + Pyruvate + HCO3- <=> ADP + Orthophosphate + Oxaloacetate (R00344, EC 6.4.1.1). Catalysed by pyruvate carboxylase subunit A: TK90_1605; pyruvate carboxylase subunit B: TK90_1606.

Name of this pathway: Citrate cycle (TCA cycle) - Thioalkalivibrio sp. K90mix
KEGG pathway tkm00020
Class: Metabolism > Carbohydrate metabolism

[Modules complete in this genome]
* Citrate cycle, first carbon oxidation, oxaloacetate => 2-oxoglutarate (M00010)
* Citrate cycle, second carbon oxidation, 2-oxoglutarate => oxaloacetate (M00011)
* Citrate cycle (TCA cycle, Krebs cycle) (M00009)
* Pyruvate oxidation, pyruvate => acetyl-CoA (M00307)
